Organism: Alteromonas aestuariivivens. Proteins placed by automatic annotation (unreviewed entries).

Member: gamma-glutamyltransferase (EC 2.3.2.2); glutathione gamma-glutamate hydrolase (EC 3.4.19.13). Genes: ggt (DXV75_06990, A0A3D8M9R9)
  an N-terminal (5-L-glutamyl)-[peptide] + an alpha-amino acid = 5-L-glutamyl amino acid + an N-terminal L-alpha-aminoacyl-[peptide] [RHEA:23904]
  glutathione + H2O = L-cysteinylglycine + L-glutamate [RHEA:28807]
  an S-substituted glutathione + H2O = an S-substituted L-cysteinylglycine + L-glutamate [RHEA:59468]
Member: glutathione gamma-glutamate hydrolase (EC 3.4.19.13); gamma-glutamyltransferase (EC 2.3.2.2). Genes: ggt (DXV75_06505, A0A3D8M9D7)
  an S-substituted glutathione + H2O = an S-substituted L-cysteinylglycine + L-glutamate [RHEA:59468]
  an N-terminal (5-L-glutamyl)-[peptide] + an alpha-amino acid = 5-L-glutamyl amino acid + an N-terminal L-alpha-aminoacyl-[peptide] [RHEA:23904]
  glutathione + H2O = L-cysteinylglycine + L-glutamate [RHEA:28807]
Member: glutathione gamma-glutamate hydrolase (EC 3.4.19.13); gamma-glutamyltransferase (EC 2.3.2.2). Genes: ggt (DXV75_04730, A0A3D8MBE9)
  an S-substituted glutathione + H2O = an S-substituted L-cysteinylglycine + L-glutamate [RHEA:59468]
  glutathione + H2O = L-cysteinylglycine + L-glutamate [RHEA:28807]
  an N-terminal (5-L-glutamyl)-[peptide] + an alpha-amino acid = 5-L-glutamyl amino acid + an N-terminal L-alpha-aminoacyl-[peptide] [RHEA:23904]

Pathway: glutathione metabolism (sulfur metabolism) in Alteromonas aestuariivivens.
